A KEGG organism pathway
Organism: Saccharomonospora xinjiangensis (Prokaryotes > Bacteria > Actinomycetota > Saccharomonospora)
The steps and any description are KEGG's general ones. This genome's genes are matched to them by orthology.

## Reaction sequence 1 (genes listed for only part of it)
1. Acetyl-CoA <=> Malonyl-CoA. ATP + Acetyl-CoA + HCO3- <=> ADP + Orthophosphate + Malonyl-CoA (R00742, EC 6.4.1.2). Catalysed by acetyl-CoA/propionyl-CoA/long-chain acyl-CoA carboxylase, biotin carboxylase, biotin carboxyl carrier protein: accA1 (EYD13_03280).
2. Malonyl-CoA => Malonyl-[acyl-carrier protein]. Malonyl-CoA + Acyl-carrier protein <=> CoA + Malonyl-[acyl-carrier protein] (R01626, EC 2.3.1.39). Catalysed by [acyl-carrier-protein] S-malonyltransferase: fabD (EYD13_05595), pksC (EYD13_16435).
3. From the substrate of step 1: Acetyl-CoA => Acetyl-[acyl-carrier protein]. Reaction R01624. No gene is listed for this step.
4. Acetyl-[acyl-carrier protein] + Malonyl-[acyl-carrier protein] => Acetoacetyl-[acp]. Acetyl-[acyl-carrier protein] + Malonyl-[acyl-carrier protein] <=> Acetoacetyl-[acp] + CO2 + Acyl-carrier protein (R04355, EC 2.3.1.179). Catalysed by 3-oxoacyl-[acyl-carrier-protein] synthase II: kasB (EYD13_05580), EYD13_12090, fabF1 (EYD13_12095), fabF2 (EYD13_12100), fabF3 (EYD13_12105), fabF4 (EYD13_16455), fabF5 (EYD13_20510).
- Alternative to steps 3-4: Acetyl-CoA + Malonyl-[acyl-carrier protein] => Acetoacetyl-[acp]. Acetyl-CoA + Malonyl-[acyl-carrier protein] <=> Acetoacetyl-[acp] + CoA + CO2 (R10707, EC 2.3.1.180). Catalysed by 3-oxoacyl-[acyl-carrier-protein] synthase III: fabH1 (EYD13_01005), fabH2 (EYD13_05590), fabH3 (EYD13_11990).

## Further reactions
- Acetoacetyl-[acp] <=> (3R)-3-Hydroxybutanoyl-[acyl-carrier protein]. (3R)-3-Hydroxybutanoyl-[acyl-carrier protein] + NADP+ <=> Acetoacetyl-[acp] + NADPH + H+ (R04533, EC 1.1.1.100). Catalysed by 3-oxoacyl-[acyl-carrier protein] reductase: bdcA1 (EYD13_03380), fabG3 (EYD13_09440), fabG5 (EYD13_12125), fabG7 (EYD13_14480), fabG8 (EYD13_16475), fabG9 (EYD13_18445), actIII (EYD13_19595), bdcA2 (EYD13_19915), fabG11 (EYD13_21600).
- (3R)-3-Hydroxybutanoyl-[acyl-carrier protein] <=> But-2-enoyl-[acyl-carrier protein]. (3R)-3-Hydroxybutanoyl-[acyl-carrier protein] <=> But-2-enoyl-[acyl-carrier protein] + H2O (R04428, EC 4.2.1.59). Catalysed by 3-hydroxyacyl-[acyl-carrier-protein] dehydratase: EYD13_12115, EYD13_12120, fabZ (EYD13_16465).
- Butyryl-[acp] + Malonyl-[acyl-carrier protein] => 3-Oxohexanoyl-[acp]. Butyryl-[acp] + Malonyl-[acyl-carrier protein] <=> 3-Oxohexanoyl-[acp] + CO2 + Acyl-carrier protein (R04952, EC 2.3.1.179). Catalysed by 3-oxoacyl-[acyl-carrier-protein] synthase II: kasB, EYD13_12090, fabF1, fabF2, fabF3, fabF4, fabF5.
- 3-Oxohexanoyl-[acp] <=> (3R)-3-Hydroxyhexanoyl-[acyl-carrier protein]. (3R)-3-Hydroxyhexanoyl-[acyl-carrier protein] + NADP+ <=> 3-Oxohexanoyl-[acp] + NADPH + H+ (R04953, EC 1.1.1.100). Catalysed by 3-oxoacyl-[acyl-carrier protein] reductase: bdcA1, fabG3, fabG5, fabG7, fabG8, fabG9, actIII, bdcA2, fabG11.
- (3R)-3-Hydroxyhexanoyl-[acyl-carrier protein] <=> trans-Hex-2-enoyl-[acp]. (3R)-3-Hydroxyhexanoyl-[acyl-carrier protein] <=> trans-Hex-2-enoyl-[acp] + H2O (R04954, EC 4.2.1.59). Catalysed by 3-hydroxyacyl-[acyl-carrier-protein] dehydratase: EYD13_12115, EYD13_12120, fabZ.
- Hexanoyl-[acp] + Malonyl-[acyl-carrier protein] => 3-Oxooctanoyl-[acp]. Hexanoyl-[acp] + Malonyl-[acyl-carrier protein] <=> 3-Oxooctanoyl-[acp] + CO2 + Acyl-carrier protein (R04957, EC 2.3.1.179). Catalysed by 3-oxoacyl-[acyl-carrier-protein] synthase II: kasB, EYD13_12090, fabF1, fabF2, fabF3, fabF4, fabF5.
- 3-Oxooctanoyl-[acp] <=> (3R)-3-Hydroxyoctanoyl-[acyl-carrier protein]. (3R)-3-Hydroxyoctanoyl-[acyl-carrier protein] + NADP+ <=> 3-Oxooctanoyl-[acp] + NADPH + H+ (R04536, EC 1.1.1.100). Catalysed by 3-oxoacyl-[acyl-carrier protein] reductase: bdcA1, fabG3, fabG5, fabG7, fabG8, fabG9, actIII, bdcA2, fabG11.
- (3R)-3-Hydroxyoctanoyl-[acyl-carrier protein] <=> trans-Oct-2-enoyl-[acp]. (3R)-3-Hydroxyoctanoyl-[acyl-carrier protein] <=> trans-Oct-2-enoyl-[acp] + H2O (R04537, EC 4.2.1.59). Catalysed by 3-hydroxyacyl-[acyl-carrier-protein] dehydratase: EYD13_12115, EYD13_12120, fabZ.
- Octanoyl-[acp] + Malonyl-[acyl-carrier protein] => 3-Oxodecanoyl-[acp]. Octanoyl-[acp] + Malonyl-[acyl-carrier protein] <=> 3-Oxodecanoyl-[acp] + CO2 + Acyl-carrier protein (R04960, EC 2.3.1.179). Catalysed by 3-oxoacyl-[acyl-carrier-protein] synthase II: kasB, EYD13_12090, fabF1, fabF2, fabF3, fabF4, fabF5.
- 3-Oxodecanoyl-[acp] <=> (3R)-3-Hydroxydecanoyl-[acyl-carrier protein]. (3R)-3-Hydroxydecanoyl-[acyl-carrier protein] + NADP+ <=> 3-Oxodecanoyl-[acp] + NADPH (R04534, EC 1.1.1.100). Catalysed by 3-oxoacyl-[acyl-carrier protein] reductase: bdcA1, fabG3, fabG5, fabG7, fabG8, fabG9, actIII, bdcA2, fabG11.
- (3R)-3-Hydroxydecanoyl-[acyl-carrier protein] <=> trans-Dec-2-enoyl-[acp]. (3R)-3-Hydroxydecanoyl-[acyl-carrier protein] <=> trans-Dec-2-enoyl-[acp] + H2O (R04535, EC 4.2.1.59). Catalysed by 3-hydroxyacyl-[acyl-carrier-protein] dehydratase: EYD13_12115, EYD13_12120, fabZ.
- Decanoyl-[acp] + Malonyl-[acyl-carrier protein] => 3-Oxododecanoyl-[acp]. Decanoyl-[acp] + Malonyl-[acyl-carrier protein] <=> 3-Oxododecanoyl-[acp] + CO2 + Acyl-carrier protein (R04963, EC 2.3.1.179). Catalysed by 3-oxoacyl-[acyl-carrier-protein] synthase II: kasB, EYD13_12090, fabF1, fabF2, fabF3, fabF4, fabF5.
- 3-Oxododecanoyl-[acp] <=> (3R)-3-Hydroxydodecanoyl-[acyl-carrier protein]. (3R)-3-Hydroxydodecanoyl-[acyl-carrier protein] + NADP+ <=> 3-Oxododecanoyl-[acp] + NADPH + H+ (R04964, EC 1.1.1.100). Catalysed by 3-oxoacyl-[acyl-carrier protein] reductase: bdcA1, fabG3, fabG5, fabG7, fabG8, fabG9, actIII, bdcA2, fabG11.
- (3R)-3-Hydroxydodecanoyl-[acyl-carrier protein] <=> trans-Dodec-2-enoyl-[acp]. (3R)-3-Hydroxydodecanoyl-[acyl-carrier protein] <=> trans-Dodec-2-enoyl-[acp] + H2O (R04965, EC 4.2.1.59). Catalysed by 3-hydroxyacyl-[acyl-carrier-protein] dehydratase: EYD13_12115, EYD13_12120, fabZ.
- Dodecanoyl-[acyl-carrier protein] + Malonyl-[acyl-carrier protein] => 3-Oxotetradecanoyl-[acp]. Dodecanoyl-[acyl-carrier protein] + Malonyl-[acyl-carrier protein] <=> 3-Oxotetradecanoyl-[acp] + CO2 + Acyl-carrier protein (R04726, EC 2.3.1.179). Catalysed by 3-oxoacyl-[acyl-carrier-protein] synthase II: kasB, EYD13_12090, fabF1, fabF2, fabF3, fabF4, fabF5.
- 3-Oxotetradecanoyl-[acp] <=> (3R)-3-Hydroxytetradecanoyl-[acyl-carrier protein]. (3R)-3-Hydroxytetradecanoyl-[acyl-carrier protein] + NADP+ <=> 3-Oxotetradecanoyl-[acp] + NADPH + H+ (R04566, EC 1.1.1.100). Catalysed by 3-oxoacyl-[acyl-carrier protein] reductase: bdcA1, fabG3, fabG5, fabG7, fabG8, fabG9, actIII, bdcA2, fabG11.
- (3R)-3-Hydroxytetradecanoyl-[acyl-carrier protein] <=> trans-Tetradec-2-enoyl-[acp]. (3R)-3-Hydroxytetradecanoyl-[acyl-carrier protein] <=> trans-Tetradec-2-enoyl-[acp] + H2O (R04568, EC 4.2.1.59). Catalysed by 3-hydroxyacyl-[acyl-carrier-protein] dehydratase: EYD13_12115, EYD13_12120, fabZ.
- Tetradecanoyl-[acp] + Malonyl-[acyl-carrier protein] => 3-Oxohexadecanoyl-[acp]. Tetradecanoyl-[acp] + Malonyl-[acyl-carrier protein] <=> 3-Oxohexadecanoyl-[acp] + CO2 + Acyl-carrier protein (R04968, EC 2.3.1.179). Catalysed by 3-oxoacyl-[acyl-carrier-protein] synthase II: kasB, EYD13_12090, fabF1, fabF2, fabF3, fabF4, fabF5.
- 3-Oxohexadecanoyl-[acp] <=> (3R)-3-Hydroxypalmitoyl-[acyl-carrier protein]. (3R)-3-Hydroxypalmitoyl-[acyl-carrier protein] + NADP+ <=> 3-Oxohexadecanoyl-[acp] + NADPH + H+ (R04543, EC 1.1.1.100). Catalysed by 3-oxoacyl-[acyl-carrier protein] reductase: bdcA1, fabG3, fabG5, fabG7, fabG8, fabG9, actIII, bdcA2, fabG11.
- (3R)-3-Hydroxypalmitoyl-[acyl-carrier protein] <=> trans-Hexadec-2-enoyl-[acp]. (3R)-3-Hydroxypalmitoyl-[acyl-carrier protein] <=> trans-Hexadec-2-enoyl-[acp] + H2O (R04544, EC 4.2.1.59). Catalysed by 3-hydroxyacyl-[acyl-carrier-protein] dehydratase: EYD13_12115, EYD13_12120, fabZ.
- Hexadecanoic acid => Palmitoyl-CoA. ATP + Hexadecanoic acid + CoA <=> AMP + Palmitoyl-CoA + Diphosphate (R01280, EC 6.2.1.3). Catalysed by long-chain-fatty-acid---CoA ligase: lcfB1 (EYD13_01635), fadD (EYD13_03385), yhfT (EYD13_12065), EYD13_13885.
- Acyl-[acyl-carrier protein] + Malonyl-[acyl-carrier protein] => 3-Oxoacyl-[acyl-carrier protein]. Acyl-[acyl-carrier protein] + Malonyl-[acyl-carrier protein] <=> 3-Oxoacyl-[acyl-carrier protein] + CO2 + Acyl-carrier protein (R02768, EC 2.3.1.179). Catalysed by 3-oxoacyl-[acyl-carrier-protein] synthase II: kasB, EYD13_12090, fabF1, fabF2, fabF3, fabF4, fabF5.
- 3-Oxoacyl-[acyl-carrier protein] <=> (3R)-3-Hydroxyacyl-[acyl-carrier protein]. (3R)-3-Hydroxyacyl-[acyl-carrier protein] + NADP+ <=> 3-Oxoacyl-[acyl-carrier protein] + NADPH + H+ (R02767, EC 1.1.1.100). Catalysed by 3-oxoacyl-[acyl-carrier protein] reductase: bdcA1, fabG3, fabG5, fabG7, fabG8, fabG9, actIII, bdcA2, fabG11.
- (3R)-3-Hydroxyacyl-[acyl-carrier protein] <=> trans-2,3-Dehydroacyl-[acyl-carrier protein]. (3R)-3-Hydroxyacyl-[acyl-carrier protein] <=> trans-2,3-Dehydroacyl-[acyl-carrier protein] + H2O (R10208, EC 4.2.1.59). Catalysed by 3-hydroxyacyl-[acyl-carrier-protein] dehydratase: EYD13_12115, EYD13_12120, fabZ.
- Hexadecanoyl-[acp] + Malonyl-[acyl-carrier protein] => 3-Oxostearoyl-[acp]. Hexadecanoyl-[acp] + Malonyl-[acyl-carrier protein] <=> 3-Oxostearoyl-[acp] + Acyl-carrier protein + CO2 (R07762, EC 2.3.1.179). Catalysed by 3-oxoacyl-[acyl-carrier-protein] synthase II: kasB, EYD13_12090, fabF1, fabF2, fabF3, fabF4, fabF5.
- 3-Oxostearoyl-[acp] <=> (3R)-3-Hydroxyoctadecanoyl-[acyl-carrier protein]. 3-Oxostearoyl-[acp] + NADPH + H+ <=> (3R)-3-Hydroxyoctadecanoyl-[acyl-carrier protein] + NADP+ (R07763, EC 1.1.1.100). Catalysed by 3-oxoacyl-[acyl-carrier protein] reductase: bdcA1, fabG3, fabG5, fabG7, fabG8, fabG9, actIII, bdcA2, fabG11.
- (3R)-3-Hydroxyoctadecanoyl-[acyl-carrier protein] <=> (2E)-Octadecenoyl-[acp]. (3R)-3-Hydroxyoctadecanoyl-[acyl-carrier protein] <=> (2E)-Octadecenoyl-[acp] + H2O (R07764, EC 2.3.1.-, 4.2.1.-). Catalysed by 3-hydroxyacyl-[acyl-carrier-protein] dehydratase: EYD13_12115, EYD13_12120, fabZ.
- Long-chain fatty acid => Long-chain acyl-CoA. ATP + Long-chain fatty acid + CoA <=> AMP + Diphosphate + Long-chain acyl-CoA (R00390, EC 6.2.1.3). Catalysed by long-chain-fatty-acid---CoA ligase: lcfB1, fadD, yhfT, EYD13_13885.

## Other genes on the map
- acpM1 (EYD13_05585): Meromycolate extension acyl carrier protein [K02078]
- EYD13_07835: Phosphopantetheine attachment site [K02078]
- EYD13_11955: acyl carrier protein [K02078]
- acpM2 (EYD13_12110): Meromycolate extension acyl carrier protein [K02078]
- acpP2 (EYD13_16470): Acyl carrier protein [K02078]

## Compounds on the reference map, across all species
Acetyl-CoA; Malonyl-CoA; Palmitoyl-CoA; Acyl-[acyl-carrier protein]; Acyl-carrier protein; Hexadecanoic acid; Malonate; Long-chain fatty acid; 3-Oxoacyl-[acyl-carrier protein]; trans-2,3-Dehydroacyl-[acyl-carrier protein]; (9Z)-Octadecenoic acid; Oleoyl-[acyl-carrier protein]; Malonyl-[acyl-carrier protein]; (3R)-3-Hydroxyacyl-[acyl-carrier protein]; Octadecanoic acid; Decanoic acid; Dodecanoic acid; Long-chain acyl-CoA; Acetyl-[acyl-carrier protein]; Octadecanoyl-[acyl-carrier protein]; cis-Dec-3-enoyl-[acp]; But-2-enoyl-[acyl-carrier protein]; (3R)-3-Hydroxybutanoyl-[acyl-carrier protein]; (3R)-3-Hydroxydecanoyl-[acyl-carrier protein]; (3R)-3-Hydroxyoctanoyl-[acyl-carrier protein]; (3R)-3-Hydroxypalmitoyl-[acyl-carrier protein]; (3R)-3-Hydroxytetradecanoyl-[acyl-carrier protein]; Dodecanoyl-[acyl-carrier protein]; Acetoacetyl-[acp]; Butyryl-[acp]; 3-Oxohexanoyl-[acp]; (3R)-3-Hydroxyhexanoyl-[acyl-carrier protein]; trans-Hex-2-enoyl-[acp]; Hexanoyl-[acp]; 3-Oxooctanoyl-[acp]; trans-Oct-2-enoyl-[acp]; Octanoyl-[acp]; 3-Oxodecanoyl-[acp]; trans-Dec-2-enoyl-[acp]; Decanoyl-[acp]; 3-Oxododecanoyl-[acp]; (3R)-3-Hydroxydodecanoyl-[acyl-carrier protein]; trans-Dodec-2-enoyl-[acp]; 3-Oxotetradecanoyl-[acp]; trans-Tetradec-2-enoyl-[acp]; Tetradecanoyl-[acp]; 3-Oxohexadecanoyl-[acp]; trans-Hexadec-2-enoyl-[acp]; Hexadecanoyl-[acp]; Octanoic acid; Tetradecanoic acid; (9Z)-Hexadecenoic acid; 3-Oxostearoyl-[acp]; (3R)-3-Hydroxyoctadecanoyl-[acyl-carrier protein]; (2E)-Octadecenoyl-[acp]; Hexadecenoyl-[acyl-carrier protein]; Long-chain acyl-[acyl-carrier protein]; n-7 Unsaturated acyl-[acyl-carrier protein]

The pathway described above: Fatty acid biosynthesis - Saccharomonospora xinjiangensis
KEGG pathway sacc00061
Class: Metabolism > Lipid metabolism

## Modules complete in this genome
- beta-Oxidation, acyl-CoA synthesis (M00086)

## Related pathways
- Citrate cycle (TCA cycle); Fatty acid degradation; Mycolic acid biosynthesis; beta-Alanine metabolism; Glycerolipid metabolism; Glycerophospholipid metabolism; Pyruvate metabolism; Lipoic acid metabolism
